A KEGG organism pathway
Organism: Neisseria musculi (Prokaryotes > Bacteria > Betaproteobacteria > Neisseria)
Derived from the reference map by orthology, which does not show that the pathway is active here.

## Reaction sequence 1
Step 1: D-Glucose 1-phosphate => dTDP-glucose. dTTP + D-Glucose 1-phosphate <=> Diphosphate + dTDP-glucose (R02328, EC 2.7.7.24). Catalysed by glucose-1-phosphate thymidylyltransferase: rfbA (H7A79_1815).
Step 2: dTDP-glucose => dTDP-4-oxo-6-deoxy-D-glucose. dTDP-glucose <=> dTDP-4-oxo-6-deoxy-D-glucose + H2O (R06513, EC 4.2.1.46). Catalysed by dTDP-glucose 4,6-dehydratase: rfbB (H7A79_1814).
Step 3: dTDP-4-oxo-6-deoxy-D-glucose <=> dTDP-4-dehydro-beta-L-rhamnose (R06514, EC 5.1.3.13). Catalysed by dTDP-4-dehydrorhamnose 3,5-epimerase: rfbC (H7A79_1816).
Step 4: dTDP-4-dehydro-beta-L-rhamnose => dTDP-L-rhamnose. dTDP-L-rhamnose + NADP+ <=> dTDP-4-dehydro-beta-L-rhamnose + NADPH + H+ (R02777, EC 1.1.1.133). Catalysed by dTDP-4-dehydrorhamnose reductase: rfbD (H7A79_1817).

This pathway is Polyketide sugar unit biosynthesis - Neisseria musculi.
KEGG pathway nmus00523
Class: Metabolism > Metabolism of terpenoids and polyketides

## Modules complete in this genome
- dTDP-L-Rha biosynthesis, Glc-1P => dTDP-L-Rha (M00793)
